A KEGG organism pathway
Organism: Streptococcus iniae ISNO (Prokaryotes > Bacteria > Bacilli > Streptococcus)
Genes are placed on KEGG's reference pathway by orthology. The organism may not use every step.

## Reaction sequence 1
(1) Tetrahydrofolate <=> 5,10-Methylenetetrahydrofolate. 5,10-Methylenetetrahydrofolate + Glycine + H2O <=> Tetrahydrofolate + L-Serine (R00945, EC 2.1.2.1). Catalysed by glycine hydroxymethyltransferase: glyA (DW64_04905).
(2) 5,10-Methylenetetrahydrofolate <=> 5,10-Methenyltetrahydrofolate. 5,10-Methylenetetrahydrofolate + NADP+ <=> 5,10-Methenyltetrahydrofolate + NADPH (R01220, EC 1.5.1.5). Catalysed by methylenetetrahydrofolate dehydrogenase (NADP+) / methenyltetrahydrofolate cyclohydrolase: DW64_02795.
(3) 5,10-Methenyltetrahydrofolate <=> 10-Formyltetrahydrofolate. 5,10-Methenyltetrahydrofolate + H2O <=> 10-Formyltetrahydrofolate + H+ (R01655, EC 3.5.4.9). Catalysed by methylenetetrahydrofolate dehydrogenase (NADP+) / methenyltetrahydrofolate cyclohydrolase: DW64_02795; methenyltetrahydrofolate cyclohydrolase: DW64_06330.
(4) 10-Formyltetrahydrofolate <=> Tetrahydrofolate. Tetrahydrofolate + Formate + ATP <=> ADP + Orthophosphate + 10-Formyltetrahydrofolate (R00943, EC 6.3.4.3). Catalysed by formate--tetrahydrofolate ligase: DW64_04550, DW64_06325.

## Further reactions
- L-Methionine => S-Adenosyl-L-methionine. Orthophosphate + Diphosphate + S-Adenosyl-L-methionine <=> ATP + L-Methionine + H2O (R00177, EC 2.5.1.6). Catalysed by S-adenosylmethionine synthetase: DW64_03185.
- 5,10-Methylenetetrahydrofolate <=> Dihydrofolate. dUMP + 5,10-Methylenetetrahydrofolate <=> Dihydrofolate + dTMP (R02101, EC 2.1.1.45). Catalysed by thymidylate synthase: DW64_05280.
- Dihydrofolate <=> Tetrahydrofolate. Tetrahydrofolate + NAD+ <=> Dihydrofolate + NADH + H+ (R00936, EC 1.5.1.3). Catalysed by dihydrofolate reductase: DW64_05275.
- Dihydrofolate <=> Tetrahydrofolate. Tetrahydrofolate + NADP+ <=> Dihydrofolate + NADPH + H+ (R00939, EC 1.5.1.3). Catalysed by dihydrofolate reductase: DW64_05275.
- Folinic acid => 5,10-Methenyltetrahydrofolate. ATP + Folinic acid + H+ <=> ADP + Orthophosphate + 5,10-Methenyltetrahydrofolate (R02301, EC 6.3.3.2). Catalysed by glutamate formiminotransferase / 5-formyltetrahydrofolate cyclo-ligase: DW64_06335; 5-formyltetrahydrofolate cyclo-ligase: DW64_09380.
- 5-Formiminotetrahydrofolate <=> Tetrahydrofolate. 5-Formiminotetrahydrofolate + L-Glutamate <=> Tetrahydrofolate + N-Formimino-L-glutamate (R02287, EC 2.1.2.5). Catalysed by glutamate formiminotransferase / 5-formyltetrahydrofolate cyclo-ligase: DW64_06335.
- Folinic acid => Tetrahydrofolate. Folinic acid + L-Glutamate <=> Tetrahydrofolate + N-Formyl-L-glutamate (R03189, EC 2.1.2.5). Catalysed by glutamate formiminotransferase / 5-formyltetrahydrofolate cyclo-ligase: DW64_06335.
- Folate => Tetrahydrofolate. Tetrahydrofolate + 2 NAD+ <=> Folate + 2 NADH + 2 H+ (R00937, EC 1.5.1.3). Catalysed by dihydrofolate reductase: DW64_05275.
- Folate => Tetrahydrofolate. Tetrahydrofolate + 2 NADP+ <=> Folate + 2 NADPH + 2 H+ (R00940, EC 1.5.1.3). Catalysed by dihydrofolate reductase: DW64_05275.
- Folate <=> Dihydrofolate. Dihydrofolate + NAD+ <=> Folate + NADH + H+ (R02235, EC 1.5.1.3). Catalysed by dihydrofolate reductase: DW64_05275.
- Folate <=> Dihydrofolate. Dihydrofolate + NADP+ <=> Folate + NADPH + H+ (R02236, EC 1.5.1.3). Catalysed by dihydrofolate reductase: DW64_05275.

## Other genes on the map
- DW64_03780: dihydrolipoyl dehydrogenase [K00382; EC 1.8.1.4]

This pathway is One carbon pool by folate - Streptococcus iniae ISNO.
KEGG pathway sio00670
Class: Metabolism > Metabolism of cofactors and vitamins

## Modules complete in this genome
- C1-unit interconversion, prokaryotes (M00140)
